# ABC transporters - Edwardsiella ictaluri
KEGG pathway eic02010
Organism: Edwardsiella ictaluri (Prokaryotes > Bacteria > Enterobacteria > Edwardsiella)
Genes are placed on KEGG's reference pathway by orthology. The organism may not use every step.
Class: Environmental Information Processing > Membrane transport

## Interactions and regulation (reference wiring, genes placed by orthology)
- Orthophosphate is linked to the complex of NT01EI_3921 [pstB] + NT01EI_3920 [pstA] + NT01EI_3919 [pstC] + NT01EI_3918 [pstS] (relation type not given).
- L-Glutamine is linked to the complex of NT01EI_2597 [glnQ] + NT01EI_2596 [glnP] + NT01EI_2595 [glnH] (relation type not given).
- L-Arginine is linked to the complex of NT01EI_2518 [artP] + NT01EI_2520 [artQ] + NT01EI_2521 [artM] + NT01EI_2519 [artI] + NT01EI_2522 [artJ] (relation type not given).
- L-Glutamate/L-Aspartate is linked to the complex of NT01EI_2932 [gltL] + NT01EI_2930 [gltJ] + NT01EI_2931 [gltK] + NT01EI_2929 [gltI] (relation type not given).
- Spermidine/Putrescine is linked to the complex of NT01EI_1818 [potA] + NT01EI_1817 [potB] + NT01EI_1816 [potC] + NT01EI_1814 [potD] (relation type not given).
- Thiamine is linked to the complex of NT01EI_0704 [thiQ] + NT01EI_0705 [thiP] + NT01EI_0706 [thiB] (relation type not given).
- Fe3+ is linked to the complex of NT01EI_3098 [afuC] + NT01EI_3097 [afuB] + NT01EI_3096 [afuA] (relation type not given).
- Molybdate is linked to the complex of NT01EI_1004 [modC]/NT01EI_2834 [modC] + NT01EI_1003 [modB]/NT01EI_2835 [modB] + NT01EI_1002 [modA]/NT01EI_2836 [modA] (relation type not given).
- L-Cystine is linked to the complex of NT01EI_2400 [tcyC] + NT01EI_1696 [tcyB] + NT01EI_1697 [tcyA] (relation type not given).
- Lipoprotein is linked to the complex of NT01EI_2330 [lolD] + NT01EI_2329 [lolC_E_F]/NT01EI_2331 [lolC_E_F] (relation type not given).
- Lipopolysaccharide is linked to the complex of NT01EI_0574 [lptB] + NT01EI_3453 [lptG] + NT01EI_3454 [lptF] (relation type not given).
- Heme is linked to the complex of NT01EI_2769 [ccmA] + NT01EI_2768 [ccmB] + NT01EI_2767 [ccmC] (relation type not given).
- Maltose/Maltodextrin is linked to the complex of NT01EI_0219 [malK] + NT01EI_0214 [malG] + NT01EI_0215 [malF] + NT01EI_0216 [malE] (relation type not given).
- Galactose oligosaccharide/Cyclomaltodextrin/Maltodextrin is linked to NT01EI_0219 [malK] (relation type not given).
- Mannitol/D-Sorbitol is linked to NT01EI_0219 [malK] (relation type not given).
- D-Methionine is linked to the complex of NT01EI_0632 [metN] + NT01EI_0631 [metI] + NT01EI_0630 [metQ] (relation type not given).
- Oligopeptide is linked to the complex of NT01EI_1672 [oppF] + NT01EI_1671 [oppD] + NT01EI_1670 [oppC] + NT01EI_1669 [oppB] + NT01EI_0278 [oppA]/NT01EI_1668 [oppA]/NT01EI_1841 [oppA] (relation type not given).
- Dipeptide/Heme/5-Aminolevulinate is linked to the complex of NT01EI_3761 [dppF] + NT01EI_3762 [dppD] + NT01EI_3763 [dppC] + NT01EI_3764 [dppB] + NT01EI_3765 [dppA] (relation type not given).
- alpha,alpha-Trehalose/Maltose is linked to NT01EI_0219 [malK] (relation type not given).
- Phospholipid is linked to the complex of NT01EI_0580 [mlaF] + NT01EI_0581 [mlaE] + NT01EI_0583 [mlaC] + NT01EI_0582 [mlaD] + NT01EI_0584 [mlaB] (relation type not given).
- Vitamin B12 is linked to the complex of NT01EI_1895 [btuD] + NT01EI_1894 [btuC] + NT01EI_3102 [btuF] (relation type not given).
- Fe(III)hydroxamate is linked to the complex of NT01EI_0714 [fhuD] + NT01EI_0715 [fhuB] + NT01EI_0713 [fhuC] (relation type not given).
- Zinc cation is linked to the complex of NT01EI_1601 [znuC] + NT01EI_1600 [znuB] + NT01EI_1602 [znuA] (relation type not given).
- AI-2/D-Ribose/D-Xylose is linked to the complex of NT01EI_3895 [rbsA] + NT01EI_3894 [rbsC] + NT01EI_3893 [rbsB] (relation type not given).
- Cobalt ion is linked to the complex of NT01EI_1066 [cbiQ] + NT01EI_1067 [cbiM] + NT01EI_1064 [cbiO] (relation type not given).
- Nickel is linked to the complex of NT01EI_1066 [cbiQ] + NT01EI_1067 [cbiM] + NT01EI_1064 [cbiO] + NT01EI_1069 [cbiK] (relation type not given).
- myo-Inositol is linked to the complex of NT01EI_2133 [iatA] + NT01EI_2132 [iatP] + NT01EI_2134 [ibpA] (relation type not given).

## Genes
- NT01EI_1002: molybdate ABC transporter, periplasmic molybdate-binding protein, putative [K02020]
- NT01EI_2836: molybdate ABC transporter, periplasmic molybdate-binding protein, putative [K02020]
- NT01EI_1003: NifC-like ABC-type porter, putative [K02018]
- NT01EI_2835: molybdate ABC transporter, permease protein, putative [K02018]
- NT01EI_1004: ABC transporter, ATP-binding protein [K02017; EC 7.3.2.5]
- NT01EI_2834: molybdate ABC transporter, ATP-binding protein, putative [K02017; EC 7.3.2.5]
- NT01EI_3096: extracellular solute-binding protein, putative [K02012]
- NT01EI_3097: ABC transporter, permease protein [K02011]
- NT01EI_3098: ABC transporter, ATP-binding protein [K02010; EC 7.2.2.7]
- NT01EI_0706: thiamin/thiamine pyrophosphate ABC transporter, thiamin/thiamine pyrophospate-binding protein, putative [K02064]
- NT01EI_0705: thiamine/thiamine pyrophosphate ABC transporter, permease protein, putative [K02063]
- NT01EI_0704: thiamine ABC transporter, ATP-binding protein, putative [K02062; EC 7.6.2.15]
- NT01EI_1814: spermidine/putrescine-binding periplasmic protein, putative [K11069]
- NT01EI_1816: spermidine/putrescine permease, putative [K11070]
- NT01EI_1817: spermidine/putrescine transport system permease protein PotB, putative [K11071]
- NT01EI_1818: spermadine/putrescine transporter, ATP binding protein, putative [K11072; EC 7.6.2.11]
- NT01EI_0216: maltose-binding periplasmic protein precursor, MalE, putative [K10108]
- NT01EI_0215: maltose transport system permease protein MalF, putative [K10109]
- NT01EI_0214: maltose transport system permease protein MalG, putative [K10110]
- NT01EI_0219: ABC transporter, ATP-binding protein [K10111; EC 7.5.2.-]
- NT01EI_0583: toluene tolerance protein Ttg2D [K07323]
- NT01EI_0582: MCE related protein [K02067]
- NT01EI_0581: Protein of unknown function DUF140 [K02066]
- NT01EI_0584: hypothetical protein [K07122]
- NT01EI_0580: ABC-type transport system, ATPase component, putative [K02065]
- NT01EI_3893: D-ribose-binding periplasmic protein, putative [K10439]
- NT01EI_3894: ribose transport system permease protein RbsC, putative [K10440]
- NT01EI_3895: ribose import ATP-binding protein RbsA, putative [K10441; EC 7.5.2.7]
- NT01EI_3896: D-ribose pyranase, putative [K06726; EC 5.4.99.62]
- NT01EI_2134: periplasmic binding protein/LacI transcriptional regulator family [K17208]
- NT01EI_2132: amino acid or sugar ABC transport systems, permease protein [K17209]
- NT01EI_2133: ABC transporter, ATP-binding protein [K17210]
- NT01EI_3918: phosphate ABC transporter, phosphate-binding protein PstS, putative [K02040]
- NT01EI_3919: phosphate ABC transporter, permease protein PstC, putative [K02037]
- NT01EI_3920: phosphate ABC transporter, permease protein PstA, putative [K02038]
- NT01EI_3921: phosphate ABC transporter, ATP-binding protein, putative [K02036; EC 7.3.2.1]
- NT01EI_2595: extracellular solute-binding protein, family 3 [K10036]
- NT01EI_2596: amino acid ABC transporter, permease protein, 3-TM region, His/Glu/Gln/Arg/opine family [K10037]
- NT01EI_2597: glutamine ABC transporter, ATP-binding protein, putative [K10038; EC 7.4.2.1]
- NT01EI_2522: arginine-binding periplasmic protein 2, putative [K09996]
- NT01EI_2519: arginine-binding periplasmic protein 1, putative [K09997]
- NT01EI_2521: arginine transport system permease protein ArtM, putative [K09998]
- NT01EI_2520: arginine transport system permease protein ArtQ, putative [K09999]
- NT01EI_2518: ABC transporter, ATP-binding protein [K10000; EC 7.4.2.1]
- NT01EI_2929: glutamate/aspartate periplasmic-binding protein, putative [K10001]
- NT01EI_2931: glutamate-aspartate transport system permease, putative [K10002]
- NT01EI_2930: glutamate/aspartate transport system permease protein GltJ, putative [K10003]
- NT01EI_2932: glutamate/aspartate ABC transporter, ATP-binding protein, putative [K10004; EC 7.4.2.1]
- NT01EI_1697: bacterial extracellular solute-binding protein, family 3 [K02424]
- NT01EI_1696: amino acid permease family protein [K10009]
- NT01EI_2400: ABC transporter, ATP-binding protein, putative [K10010; EC 7.4.2.1]
- NT01EI_0630: D-methionine-binding lipoprotein MetQ, putative [K02073]
- NT01EI_0631: D-methionine transport system permease protein MetI, putative [K02072]
- NT01EI_0632: D-methionine ABC transporter, ATP-binding protein, putative [K02071]
- NT01EI_0278: periplasmic oligopeptide-binding protein superfamily [K15580]
- NT01EI_1668: periplasmic oligopeptide-binding protein, putative [K15580]
- NT01EI_1841: periplasmic peptide-binding protein, putative [K15580]
- NT01EI_1669: oligopeptide transport system permease protein OppB, putative [K15581]
- NT01EI_1670: oligopeptide transport system permease protein OppC, putative [K15582]
- NT01EI_1671: oligopeptide transport ATP-binding protein OppD, putative [K15583]
- NT01EI_1672: oligopeptide transport ATP-binding protein OppF, putative [K10823]
- NT01EI_3765: bacterial extracellular solute-binding protein, family 5 [K12368]
- NT01EI_3764: ABC transporter, permease protein [K12369]
- NT01EI_3763: dipeptide transport system permease protein DppC, putative [K12370]
- NT01EI_3762: dipeptide transport ATP-binding protein DppD, putative [K12371]
- NT01EI_3761: dipeptide transport ATP-binding protein DppF, putative [K12372]
- NT01EI_1829: Peptide transport solute-binding protein, putative [K19226]
- NT01EI_1828: Peptide transport system permease, putative [K19227]
- NT01EI_1827: Peptide transport system permease, putative [K19228]
- NT01EI_1826: peptide transport system ATP-binding protein, putative [K19229]
- NT01EI_1825: peptide transport system, ATP binding protein, putative [K19230]
- NT01EI_2600: bacterial extracellular solute-binding protein, family 5 [K13893]
- NT01EI_0714: iron periplasmic binding protein, putative [K23227]
- NT01EI_0715: ABC transporter, iron chelate uptake transporter family, permease protein [K23228]
- NT01EI_0713: ABC transporter, ATP-binding domain protein [K10829; EC 7.2.2.16]
- NT01EI_3102: periplasmic binding protein, putative [K06858]
- NT01EI_1894: ABC transporter, iron chelate uptake transporter, permease protein, putative [K06073]
- NT01EI_1895: ABC transporter, ATP-binding protein [K06074; EC 7.6.2.8]
- NT01EI_1602: Zinc transport protein, putative [K09815]
- NT01EI_1600: Zinc transport permease, putative [K09816]
- NT01EI_1601: ATP-binding protein of zinc transporter, putative [K09817; EC 7.2.2.20]
- NT01EI_1067: hypothetical protein [K02007]
- NT01EI_1066: Cobalt transport protein [K02008]
- NT01EI_1064: ABC transporter, ATP-binding protein [K02006]
- NT01EI_1069: hypothetical protein [K10094]
- NT01EI_1068: hypothetical protein [K16915]
- NT01EI_2329: lipoprotein releasing system, transmembrane protein LolE, putative [K09808]
- NT01EI_2331: lipoprotein releasing system, transmembrane protein, LolC, putative [K09808]
- NT01EI_2330: lipoprotein releasing system, ATP-binding protein, putative [K09810; EC 7.6.2.-]
- NT01EI_2766: heme exporter protein CcmD, putative [K02196]
- NT01EI_2767: heme exporter protein CcmC, putative [K02195]
- NT01EI_2768: heme exporter protein CcmB, putative [K02194]
- NT01EI_2769: heme ABC exporter, ATP-binding protein CcmA, putative [K02193; EC 7.6.2.5]
- NT01EI_3454: putative permease, YjgP/YjgQ family [K07091]
- NT01EI_3453: putative permease, YjgP/YjgQ family [K11720]
- NT01EI_0574: ABC transporter, ATP-binding protein [K06861; EC 7.5.2.5]
- NT01EI_3703: protein insertion permease FtsX, putative [K09811]
- NT01EI_3704: cell division ATP-binding protein FtsE, putative [K09812]
- NT01EI_2452: lipid A export permease/ATP-binding protein MsbA, putative [K11085; EC 7.5.2.6]
- NT01EI_2150: type I secretion system ATPase family protein [K11004]
- NT01EI_0712: ABC-type multidrug transport family protein [K18893]
- NT01EI_2488: ABC transporter, CydDC cysteine exporter family, permease/ATP-binding protein CydC, putative [K16012]
- NT01EI_2487: ABC transporter, CydDC cysteine exporter family, permease/ATP-binding protein CydD, putative [K16013]
- NT01EI_1635: ABC transporter, ATP-binding protein [K02471]
